Phytohormone action > auxin > biosynthesis > indole-3-pyruvic acid (IPyA) pathway > flavin-dependent monooxygenase (YUCCA)
Chenopodium quinoa, MapMan bin assignment (MapMan store resource 546)

Identifier: 11.2.1.1.2
Parent bin: Phytohormone action > auxin > biosynthesis > indole-3-pyruvic acid (IPyA) pathway

Genes assigned to this bin (30):
aur62012227-ra, aur62041319-ra, aur62035901-ra, aur62022859-ra, aur62035364-ra, aur62034620-ra, aur62002974-ra, aur62009350-ra, aur62021506-ra, aur62008842-ra, aur62012241-ra, aur62032364-ra, aur62043861-ra, aur62024026-ra, aur62024856-ra, aur62035621-ra, aur62029476-ra, aur62006006-ra, aur62023030-ra, aur62043360-ra, aur62022872-ra, aur62025403-ra, aur62022873-ra, aur62036654-ra, aur62007552-ra,
aur62007779-ra, aur62034131-ra, aur62010996-ra, aur62035338-ra, aur62012242-ra
